Carbapenem biosynthesis - Maribacter litopenaei
KEGG pathway mlio00332
Organism: Maribacter litopenaei (Prokaryotes > Bacteria > Bacteroidota > Maribacter)
Derived from the reference map by orthology, which does not show that the pathway is active here.
Only part of this genome's gene assignments is listed here.
Class: Metabolism > Biosynthesis of other secondary metabolites

Reactions:
L-Glutamate => L-Glutamyl 5-phosphate. ATP + L-Glutamate <=> ADP + L-Glutamyl 5-phosphate (R00239, EC 2.7.2.11). Catalysed by glutamate 5-kinase: proB (NYZ99_16735).
